A KEGG organism pathway
Organism: Halobacterium salinarum NRC-1 (Prokaryotes > Archaea > Methanobacteriota > Halobacterium)
Projected from a reference pathway through KEGG orthologs, so not all of it need apply to this organism.

Reactions:
D-Ribose 5-phosphate + D-Glyceraldehyde 3-phosphate + L-Glutamine => Pyridoxal phosphate. D-Ribose 5-phosphate + D-Glyceraldehyde 3-phosphate + L-Glutamine <=> Pyridoxal phosphate + L-Glutamate + 3 H2O + Orthophosphate (R10089, EC 4.3.3.6). Catalysed by pyridoxal 5'-phosphate synthase pdxS subunit: VNG_1793C; pyridoxal 5'-phosphate synthase pdxT subunit: hisH1 (VNG_2598G).
O-Phospho-4-hydroxy-L-threonine => 4-Hydroxy-L-threonine. O-Phospho-4-hydroxy-L-threonine + H2O <=> 4-Hydroxy-L-threonine + Orthophosphate (R05086, EC 4.2.3.1). Catalysed by threonine synthase: thrC2 (VNG_0541G), thrC3 (VNG_2108G), thrC1 (VNG_2430G).

Name of this pathway: Vitamin B6 metabolism - Halobacterium salinarum NRC-1
KEGG pathway hal00750
Class: Metabolism > Metabolism of cofactors and vitamins

Modules complete in this genome:
Pyridoxal phosphate biosynthesis, R5P + glyceraldehyde-3P + glutamine => pyridoxal-P (M00916)
